Organism: Euzebya pacifica. Proteins placed by automatic annotation (unreviewed entries).

Sub-pathway: UDP-N-acetyl-alpha-D-glucosamine from N-acetyl-alpha-D-glucosamine 1-phosphate
Step 1 of 1: UDP-N-acetylglucosamine diphosphorylase (EC 2.7.7.23); glucosamine-1-phosphate N-acetyltransferase (EC 2.3.1.157). Genes: glmU (DVS28_a3961, A0A346Y2D5)
  N-acetyl-alpha-D-glucosamine 1-phosphate + UTP + H(+) = UDP-N-acetyl-alpha-D-glucosamine + diphosphate [RHEA:13509]
  alpha-D-glucosamine 1-phosphate + acetyl-CoA = N-acetyl-alpha-D-glucosamine 1-phosphate + CoA + H(+) [RHEA:13725]

Pathway: UDP-N-acetyl-alpha-D-glucosamine biosynthesis (nucleotide-sugar biosynthesis) in Euzebya pacifica.
